L-histidine degradation into L-glutamate in Pandoraea morbifera

Class: Amino-acid degradation. Proteins placed by automatic annotation (unreviewed entries).

Sub-pathway: N-formimidoyl-L-glutamate from L-histidine
Step 1 of 3: histidine ammonia-lyase (EC 4.3.1.3). Genes: hutH (PMO31116_00290, A0A5E4RSC9)
  L-histidine = trans-urocanate + NH4(+) [RHEA:21232]
Step 2 of 3: urocanate hydratase (EC 4.2.1.49). Genes: hutU (PMO31116_00289, A0A5E4RSB4)
  4-imidazolone-5-propanoate = trans-urocanate + H2O [RHEA:13101]
Step 3 of 3: imidazolonepropionase (EC 3.5.2.7). Genes: hutI (PMO31116_00292, A0A5E4RPB0)
  4-imidazolone-5-propanoate + H2O = N-formimidoyl-L-glutamate [RHEA:23660]

Sub-pathway: L-glutamate from N-formimidoyl-L-glutamate (hydrolase route)
Step 1 of 1: formimidoylglutamase (EC 3.5.3.8). Genes: hutG (PMO31116_00293, A0A5E4RR26), hutG (PMO31116_02216, A0A5E4UVU3)
  N-formimidoyl-L-glutamate + H2O = formamide + L-glutamate [RHEA:22492]
